Organism: Chlamydomonas reinhardtii
Source: MapMan bin assignment (MapMan 3, JGI v5.5)

Subgroup 1 (1):
CHLRE_13g607050v5

MapMan bin: protein > assembly and cofactor ligation;misc > rhodanese;amino acid metabolism > degradation > serine-glycine-cysteine group
Parent bin: protein > assembly and cofactor ligation;misc > rhodanese;amino acid metabolism > degradation
Child terms with annotated genes: protein > assembly and cofactor ligation;misc > rhodanese;amino acid metabolism > degradation > serine-glycine-cysteine group > cysteine (1)
